1-deoxy-D-xylulose 5-phosphate biosynthesis in Staphylococcus intermedius NCTC 11048

Class: Metabolic intermediate biosynthesis. Proteins placed by automatic annotation (unreviewed entries).

Sub-pathway: 1-deoxy-D-xylulose 5-phosphate from D-glyceraldehyde 3-phosphate and pyruvate
Step 1 of 1: 1-deoxy-D-xylulose-5-phosphate synthase (EC 2.2.1.7). Genes: dxs (NCTC11048_01745, A0A380G8U0)
  D-glyceraldehyde 3-phosphate + pyruvate + H(+) = 1-deoxy-D-xylulose 5-phosphate + CO2 [RHEA:12605]
